A KEGG organism pathway
Organism: Aulosira laxa (Prokaryotes > Bacteria > Cyanobacteriota > Aulosira)
Projected from a reference pathway through KEGG orthologs, so not all of it need apply to this organism.

Reaction sequence 1
1. Pyruvate + Thiamin diphosphate => 2-(alpha-Hydroxyethyl)thiamine diphosphate. Pyruvate + Thiamin diphosphate <=> 2-(alpha-Hydroxyethyl)thiamine diphosphate + CO2 (R00014, EC 1.2.4.1). Catalysed by pyruvate dehydrogenase E1 component subunit alpha: NIES50_42290; pyruvate dehydrogenase E1 component subunit beta: NIES50_28330.
2. 2-(alpha-Hydroxyethyl)thiamine diphosphate + Enzyme N6-(lipoyl)lysine <=> [Dihydrolipoyllysine-residue acetyltransferase] S-acetyldihydrolipoyllysine + Thiamin diphosphate (R03270, EC 1.2.4.1). Catalysed by pyruvate dehydrogenase E1 component subunit alpha: NIES50_42290; pyruvate dehydrogenase E1 component subunit beta: NIES50_28330.
3. [Dihydrolipoyllysine-residue acetyltransferase] S-acetyldihydrolipoyllysine <=> Acetyl-CoA + Enzyme N6-(dihydrolipoyl)lysine. Acetyl-CoA + Enzyme N6-(dihydrolipoyl)lysine <=> CoA + [Dihydrolipoyllysine-residue acetyltransferase] S-acetyldihydrolipoyllysine (R02569, EC 2.3.1.12). Catalysed by pyruvate dehydrogenase E2 component (dihydrolipoyllysine-residue acetyltransferase): NIES50_05270.
* Alternative to steps 1-3: Pyruvate => Acetyl-CoA. Pyruvate + CoA + NAD+ <=> Acetyl-CoA + CO2 + NADH + H+ (R00209, EC 1.2.1.104). Catalysed by pyruvate dehydrogenase E1 component subunit alpha: NIES50_42290; pyruvate dehydrogenase E1 component subunit beta: NIES50_28330; dihydrolipoyl dehydrogenase: NIES50_31660; pyruvate dehydrogenase E2 component (dihydrolipoyllysine-residue acetyltransferase): NIES50_05270. Alternatively: 2 Reduced ferredoxin + Acetyl-CoA + CO2 + 2 H+ <=> 2 Oxidized ferredoxin + Pyruvate + CoA (R01196, EC 1.2.7.1). Catalysed by pyruvate-ferredoxin/flavodoxin oxidoreductase: NIES50_11460, NIES50_46360. Alternatively: Pyruvate + CoA + Oxidized flavodoxin <=> Acetyl-CoA + CO2 + Reduced flavodoxin (R10866, EC 1.2.8.1). Catalysed by pyruvate-ferredoxin/flavodoxin oxidoreductase: NIES50_11460, NIES50_46360.
4. Enzyme N6-(dihydrolipoyl)lysine <=> Enzyme N6-(lipoyl)lysine. Enzyme N6-(dihydrolipoyl)lysine + NAD+ <=> Enzyme N6-(lipoyl)lysine + NADH + H+ (R07618, EC 1.8.1.4). Catalysed by dihydrolipoyl dehydrogenase: NIES50_31660.

Reaction sequence 2
1. Phosphoenolpyruvate + CO2 => Oxaloacetate. Orthophosphate + Oxaloacetate <=> H2O + Phosphoenolpyruvate + CO2 (R00345, EC 4.1.1.31). Catalysed by phosphoenolpyruvate carboxylase: NIES50_43540.
2. Oxaloacetate <=> (S)-Malate. (S)-Malate + NAD+ <=> Oxaloacetate + NADH + H+ (R00342, EC 1.1.1.37). Catalysed by malate dehydrogenase: NIES50_33040.

Further reactions
* Acetyl phosphate <=> Acetate. ATP + Acetate <=> ADP + Acetyl phosphate (R00315, EC 2.7.2.1). Catalysed by acetate kinase: NIES50_45510.
* Pyruvate <=> Phosphoenolpyruvate. ATP + Pyruvate + H2O <=> AMP + Phosphoenolpyruvate + Orthophosphate (R00199, EC 2.7.9.2). Catalysed by pyruvate, water dikinase: NIES50_07970, NIES50_16400, NIES50_22510, NIES50_64000.
* Phosphoenolpyruvate => Pyruvate. ATP + Pyruvate <=> ADP + Phosphoenolpyruvate (R00200, EC 2.7.1.40). Catalysed by pyruvate kinase: NIES50_16090, NIES50_23020, pykF4 (NIES50_64020).
* Acetyl phosphate => Acetate. Acetyl phosphate + H2O <=> Acetate + Orthophosphate (R00317, EC 3.6.1.7). Catalysed by acylphosphatase: NIES50_42220.
* Acetyl-CoA + Formate <=> Pyruvate. Acetyl-CoA + Formate <=> CoA + Pyruvate (R00212, EC 2.3.1.54). Catalysed by formate C-acetyltransferase: NIES50_38340.
* Acetate <=> Acetyl adenylate. ATP + Acetate <=> Diphosphate + Acetyl adenylate (R00316, EC 6.2.1.1). Catalysed by acetyl-CoA synthetase: NIES50_07830.
* Acetyl adenylate <=> Acetyl-CoA. Acetyl adenylate + CoA <=> AMP + Acetyl-CoA (R00236, EC 6.2.1.1). Catalysed by acetyl-CoA synthetase: NIES50_07830.
* Acetyl-CoA => (R)-2-Hydroxybutane-1,2,4-tricarboxylate. Acetyl-CoA + H2O + 2-Oxoglutarate <=> (R)-2-Hydroxybutane-1,2,4-tricarboxylate + CoA (R00271, EC 2.3.3.14). Catalysed by homocitrate synthase NifV: NIES50_00100, NIES50_36980, aksA (NIES50_47320).
* (S)-Malate <=> Pyruvate. (S)-Malate + NAD+ <=> Pyruvate + CO2 + NADH + H+ (R00214, EC 1.1.1.38). Catalysed by malate dehydrogenase (oxaloacetate-decarboxylating): NIES50_38130.
* Acetyl-CoA => Malonyl-CoA. ATP + Acetyl-CoA + HCO3- <=> ADP + Orthophosphate + Malonyl-CoA (R00742, EC 6.4.1.2). Catalysed by acetyl-CoA carboxylase, biotin carboxylase subunit: NIES50_01760; acetyl-CoA carboxylase carboxyl transferase subunit alpha: NIES50_14960; acetyl-CoA carboxylase carboxyl transferase subunit beta: NIES50_55600; acetyl-CoA carboxylase biotin carboxyl carrier protein: NIES50_36870.
* Acetyl-CoA => alpha-Isopropylmalate. alpha-Isopropylmalate + CoA <=> Acetyl-CoA + 3-Methyl-2-oxobutanoic acid + H2O (R01213, EC 2.3.3.13). Catalysed by 2-isopropylmalate synthase: NIES50_39170, NIES50_62070.
* (R)-Lactate <=> Pyruvate. (R)-Lactate + NAD+ <=> Pyruvate + NADH + H+ (R00704, EC 1.1.1.28). Catalysed by D-lactate dehydrogenase: NIES50_07450.
* Phosphoenolpyruvate => Pyruvate. Nucleoside triphosphate + Pyruvate <=> NDP + Phosphoenolpyruvate (R02320, EC 2.7.1.40). Catalysed by pyruvate kinase: NIES50_16090, NIES50_23020, pykF4.
* Acetaldehyde <=> Acetyl-CoA. Acetaldehyde + CoA + NAD+ <=> Acetyl-CoA + NADH + H+ (R00228, EC 1.2.1.10). Catalysed by acetaldehyde dehydrogenase / alcohol dehydrogenase: NIES50_38320.
* Acetaldehyde <=> Acetate. Acetaldehyde + NAD+ + H2O <=> Acetate + NADH + H+ (R00710, EC 1.2.1.3). Catalysed by aldehyde dehydrogenase (NAD+): NIES50_19680, NIES50_44550.
* Ethanol <=> Acetaldehyde. Ethanol + NAD+ <=> Acetaldehyde + NADH + H+ (R00754, EC 1.1.1.1). Catalysed by S-(hydroxymethyl)glutathione dehydrogenase / alcohol dehydrogenase: NIES50_22950; acetaldehyde dehydrogenase / alcohol dehydrogenase: NIES50_38320; alcohol dehydrogenase, propanol-preferring: NIES50_57490.
* (R)-S-Lactoylglutathione => (R)-Lactate. (R)-S-Lactoylglutathione + H2O <=> Glutathione + (R)-Lactate (R01736, EC 3.1.2.6). Catalysed by hydroxyacylglutathione hydrolase: NIES50_44120.
* (R)-S-Lactoylglutathione <=> Methylglyoxal. (R)-S-Lactoylglutathione <=> Glutathione + Methylglyoxal (R02530, EC 4.4.1.5). Catalysed by lactoylglutathione lyase: NIES50_10320.

Name of this pathway: Pyruvate metabolism - Aulosira laxa
KEGG pathway alax00620
Class: Metabolism > Carbohydrate metabolism

Modules complete in this genome
* CAM (Crassulacean acid metabolism), dark (M00168)
* Pyruvate oxidation, pyruvate => acetyl-CoA (M00307)
